MapMan bin: Lipid metabolism > lipid trafficking > endoplasmic reticulum-plastid lipid transfer > lipid trafficking cofactor (TGD5)
Species: Allium sativum
Database: MapMan bin assignment (PLAZA 5.0)
Identifier: 5.8.2.4
Parent bin: Lipid metabolism > lipid trafficking > endoplasmic reticulum-plastid lipid transfer

Genes assigned to this bin (1):
- Asa5G01630
